Fatty acid biosynthesis - Paenibacillus baekrokdamisoli
KEGG pathway pbk00061
Organism: Paenibacillus baekrokdamisoli (Prokaryotes > Bacteria > Bacilli > Paenibacillus)
The steps and any description are KEGG's general ones. This genome's genes are matched to them by orthology.
Class: Metabolism > Lipid metabolism

## Fatty acid biosynthesis, elongation (module M00083, complete in this genome)
(1) Acetyl-[acyl-carrier protein] + Malonyl-[acyl-carrier protein] => Acetoacetyl-[acp]. Acetyl-[acyl-carrier protein] + Malonyl-[acyl-carrier protein] <=> Acetoacetyl-[acp] + CO2 + Acyl-carrier protein (R04355, EC 2.3.1.179). Catalysed by 3-oxoacyl-[acyl-carrier-protein] synthase II: pksF (Back11_01770), Back11_11110, fabF (Back11_22520).
(2) Acetoacetyl-[acp] <=> (3R)-3-Hydroxybutanoyl-[acyl-carrier protein]. (3R)-3-Hydroxybutanoyl-[acyl-carrier protein] + NADP+ <=> Acetoacetyl-[acp] + NADPH + H+ (R04533, EC 1.1.1.100). Catalysed by 3-oxoacyl-[acyl-carrier protein] reductase: Back11_08280, fabG_1 (Back11_08870), fabG_3 (Back11_21510), fabG_4 (Back11_22540), fabG_5 (Back11_30170), Back11_34440, Back11_37310, fabG_6 (Back11_39320), Back11_49940, Back11_58260, fabG_9 (Back11_60480), Back11_62630.
(3) (3R)-3-Hydroxybutanoyl-[acyl-carrier protein] <=> But-2-enoyl-[acyl-carrier protein]. (3R)-3-Hydroxybutanoyl-[acyl-carrier protein] <=> But-2-enoyl-[acyl-carrier protein] + H2O (R04428, EC 4.2.1.59). Catalysed by 3-hydroxyacyl-[acyl-carrier-protein] dehydratase: fabZ (Back11_52280).
(4) But-2-enoyl-[acyl-carrier protein] <=> Butyryl-[acp]. Butyryl-[acp] + NAD+ <=> But-2-enoyl-[acyl-carrier protein] + NADH + H+ (R04429, EC 1.3.1.9). Catalysed by enoyl-[acyl-carrier protein] reductase / trans-2-enoyl-CoA reductase (NAD+): fabV (Back11_45430).
(5) Butyryl-[acp] + Malonyl-[acyl-carrier protein] => 3-Oxohexanoyl-[acp]. Butyryl-[acp] + Malonyl-[acyl-carrier protein] <=> 3-Oxohexanoyl-[acp] + CO2 + Acyl-carrier protein (R04952, EC 2.3.1.179). Catalysed by 3-oxoacyl-[acyl-carrier-protein] synthase II: pksF, Back11_11110, fabF.
(6) 3-Oxohexanoyl-[acp] <=> (3R)-3-Hydroxyhexanoyl-[acyl-carrier protein]. (3R)-3-Hydroxyhexanoyl-[acyl-carrier protein] + NADP+ <=> 3-Oxohexanoyl-[acp] + NADPH + H+ (R04953, EC 1.1.1.100). Catalysed by 3-oxoacyl-[acyl-carrier protein] reductase: Back11_08280, fabG_1, fabG_3, fabG_4, fabG_5, Back11_34440, Back11_37310, fabG_6, Back11_49940, Back11_58260, fabG_9, Back11_62630.
(7) (3R)-3-Hydroxyhexanoyl-[acyl-carrier protein] <=> trans-Hex-2-enoyl-[acp]. (3R)-3-Hydroxyhexanoyl-[acyl-carrier protein] <=> trans-Hex-2-enoyl-[acp] + H2O (R04954, EC 4.2.1.59). Catalysed by 3-hydroxyacyl-[acyl-carrier-protein] dehydratase: fabZ.
(8) trans-Hex-2-enoyl-[acp] <=> Hexanoyl-[acp]. Hexanoyl-[acp] + NAD+ <=> trans-Hex-2-enoyl-[acp] + NADH + H+ (R04955, EC 1.3.1.9). Catalysed by enoyl-[acyl-carrier protein] reductase / trans-2-enoyl-CoA reductase (NAD+): fabV.
(9) Hexanoyl-[acp] + Malonyl-[acyl-carrier protein] => 3-Oxooctanoyl-[acp]. Hexanoyl-[acp] + Malonyl-[acyl-carrier protein] <=> 3-Oxooctanoyl-[acp] + CO2 + Acyl-carrier protein (R04957, EC 2.3.1.179). Catalysed by 3-oxoacyl-[acyl-carrier-protein] synthase II: pksF, Back11_11110, fabF.
(10) 3-Oxooctanoyl-[acp] <=> (3R)-3-Hydroxyoctanoyl-[acyl-carrier protein]. (3R)-3-Hydroxyoctanoyl-[acyl-carrier protein] + NADP+ <=> 3-Oxooctanoyl-[acp] + NADPH + H+ (R04536, EC 1.1.1.100). Catalysed by 3-oxoacyl-[acyl-carrier protein] reductase: Back11_08280, fabG_1, fabG_3, fabG_4, fabG_5, Back11_34440, Back11_37310, fabG_6, Back11_49940, Back11_58260, fabG_9, Back11_62630.
(11) (3R)-3-Hydroxyoctanoyl-[acyl-carrier protein] <=> trans-Oct-2-enoyl-[acp]. (3R)-3-Hydroxyoctanoyl-[acyl-carrier protein] <=> trans-Oct-2-enoyl-[acp] + H2O (R04537, EC 4.2.1.59). Catalysed by 3-hydroxyacyl-[acyl-carrier-protein] dehydratase: fabZ.
(12) trans-Oct-2-enoyl-[acp] <=> Octanoyl-[acp]. Octanoyl-[acp] + NAD+ <=> trans-Oct-2-enoyl-[acp] + NADH + H+ (R04958, EC 1.3.1.9). Catalysed by enoyl-[acyl-carrier protein] reductase / trans-2-enoyl-CoA reductase (NAD+): fabV.
(13) Octanoyl-[acp] + Malonyl-[acyl-carrier protein] => 3-Oxodecanoyl-[acp]. Octanoyl-[acp] + Malonyl-[acyl-carrier protein] <=> 3-Oxodecanoyl-[acp] + CO2 + Acyl-carrier protein (R04960, EC 2.3.1.179). Catalysed by 3-oxoacyl-[acyl-carrier-protein] synthase II: pksF, Back11_11110, fabF.
(14) 3-Oxodecanoyl-[acp] <=> (3R)-3-Hydroxydecanoyl-[acyl-carrier protein]. (3R)-3-Hydroxydecanoyl-[acyl-carrier protein] + NADP+ <=> 3-Oxodecanoyl-[acp] + NADPH (R04534, EC 1.1.1.100). Catalysed by 3-oxoacyl-[acyl-carrier protein] reductase: Back11_08280, fabG_1, fabG_3, fabG_4, fabG_5, Back11_34440, Back11_37310, fabG_6, Back11_49940, Back11_58260, fabG_9, Back11_62630.
(15) (3R)-3-Hydroxydecanoyl-[acyl-carrier protein] <=> trans-Dec-2-enoyl-[acp]. (3R)-3-Hydroxydecanoyl-[acyl-carrier protein] <=> trans-Dec-2-enoyl-[acp] + H2O (R04535, EC 4.2.1.59). Catalysed by 3-hydroxyacyl-[acyl-carrier-protein] dehydratase: fabZ.
(16) trans-Dec-2-enoyl-[acp] <=> Decanoyl-[acp]. Decanoyl-[acp] + NAD+ <=> trans-Dec-2-enoyl-[acp] + NADH + H+ (R04961, EC 1.3.1.9). Catalysed by enoyl-[acyl-carrier protein] reductase / trans-2-enoyl-CoA reductase (NAD+): fabV.
(17) Decanoyl-[acp] + Malonyl-[acyl-carrier protein] => 3-Oxododecanoyl-[acp]. Decanoyl-[acp] + Malonyl-[acyl-carrier protein] <=> 3-Oxododecanoyl-[acp] + CO2 + Acyl-carrier protein (R04963, EC 2.3.1.179). Catalysed by 3-oxoacyl-[acyl-carrier-protein] synthase II: pksF, Back11_11110, fabF.
(18) 3-Oxododecanoyl-[acp] <=> (3R)-3-Hydroxydodecanoyl-[acyl-carrier protein]. (3R)-3-Hydroxydodecanoyl-[acyl-carrier protein] + NADP+ <=> 3-Oxododecanoyl-[acp] + NADPH + H+ (R04964, EC 1.1.1.100). Catalysed by 3-oxoacyl-[acyl-carrier protein] reductase: Back11_08280, fabG_1, fabG_3, fabG_4, fabG_5, Back11_34440, Back11_37310, fabG_6, Back11_49940, Back11_58260, fabG_9, Back11_62630.
(19) (3R)-3-Hydroxydodecanoyl-[acyl-carrier protein] <=> trans-Dodec-2-enoyl-[acp]. (3R)-3-Hydroxydodecanoyl-[acyl-carrier protein] <=> trans-Dodec-2-enoyl-[acp] + H2O (R04965, EC 4.2.1.59). Catalysed by 3-hydroxyacyl-[acyl-carrier-protein] dehydratase: fabZ.
(20) trans-Dodec-2-enoyl-[acp] <=> Dodecanoyl-[acyl-carrier protein]. Dodecanoyl-[acyl-carrier protein] + NAD+ <=> trans-Dodec-2-enoyl-[acp] + NADH + H+ (R04724, EC 1.3.1.9). Catalysed by enoyl-[acyl-carrier protein] reductase / trans-2-enoyl-CoA reductase (NAD+): fabV.
(21) Dodecanoyl-[acyl-carrier protein] + Malonyl-[acyl-carrier protein] => 3-Oxotetradecanoyl-[acp]. Dodecanoyl-[acyl-carrier protein] + Malonyl-[acyl-carrier protein] <=> 3-Oxotetradecanoyl-[acp] + CO2 + Acyl-carrier protein (R04726, EC 2.3.1.179). Catalysed by 3-oxoacyl-[acyl-carrier-protein] synthase II: pksF, Back11_11110, fabF.
(22) 3-Oxotetradecanoyl-[acp] <=> (3R)-3-Hydroxytetradecanoyl-[acyl-carrier protein]. (3R)-3-Hydroxytetradecanoyl-[acyl-carrier protein] + NADP+ <=> 3-Oxotetradecanoyl-[acp] + NADPH + H+ (R04566, EC 1.1.1.100). Catalysed by 3-oxoacyl-[acyl-carrier protein] reductase: Back11_08280, fabG_1, fabG_3, fabG_4, fabG_5, Back11_34440, Back11_37310, fabG_6, Back11_49940, Back11_58260, fabG_9, Back11_62630.
(23) (3R)-3-Hydroxytetradecanoyl-[acyl-carrier protein] <=> trans-Tetradec-2-enoyl-[acp]. (3R)-3-Hydroxytetradecanoyl-[acyl-carrier protein] <=> trans-Tetradec-2-enoyl-[acp] + H2O (R04568, EC 4.2.1.59). Catalysed by 3-hydroxyacyl-[acyl-carrier-protein] dehydratase: fabZ.
(24) trans-Tetradec-2-enoyl-[acp] <=> Tetradecanoyl-[acp]. Tetradecanoyl-[acp] + NAD+ <=> trans-Tetradec-2-enoyl-[acp] + NADH + H+ (R04966, EC 1.3.1.9). Catalysed by enoyl-[acyl-carrier protein] reductase / trans-2-enoyl-CoA reductase (NAD+): fabV.
(25) Tetradecanoyl-[acp] + Malonyl-[acyl-carrier protein] => 3-Oxohexadecanoyl-[acp]. Tetradecanoyl-[acp] + Malonyl-[acyl-carrier protein] <=> 3-Oxohexadecanoyl-[acp] + CO2 + Acyl-carrier protein (R04968, EC 2.3.1.179). Catalysed by 3-oxoacyl-[acyl-carrier-protein] synthase II: pksF, Back11_11110, fabF.
(26) 3-Oxohexadecanoyl-[acp] <=> (3R)-3-Hydroxypalmitoyl-[acyl-carrier protein]. (3R)-3-Hydroxypalmitoyl-[acyl-carrier protein] + NADP+ <=> 3-Oxohexadecanoyl-[acp] + NADPH + H+ (R04543, EC 1.1.1.100). Catalysed by 3-oxoacyl-[acyl-carrier protein] reductase: Back11_08280, fabG_1, fabG_3, fabG_4, fabG_5, Back11_34440, Back11_37310, fabG_6, Back11_49940, Back11_58260, fabG_9, Back11_62630.
(27) (3R)-3-Hydroxypalmitoyl-[acyl-carrier protein] <=> trans-Hexadec-2-enoyl-[acp]. (3R)-3-Hydroxypalmitoyl-[acyl-carrier protein] <=> trans-Hexadec-2-enoyl-[acp] + H2O (R04544, EC 4.2.1.59). Catalysed by 3-hydroxyacyl-[acyl-carrier-protein] dehydratase: fabZ.
(28) trans-Hexadec-2-enoyl-[acp] <=> Hexadecanoyl-[acp]. Hexadecanoyl-[acp] + NAD+ <=> trans-Hexadec-2-enoyl-[acp] + NADH + H+ (R04969, EC 1.3.1.9). Catalysed by enoyl-[acyl-carrier protein] reductase / trans-2-enoyl-CoA reductase (NAD+): fabV.

## Fatty acid biosynthesis, initiation (module M00082, complete in this genome)
(1) Acetyl-CoA <=> Malonyl-CoA. ATP + Acetyl-CoA + HCO3- <=> ADP + Orthophosphate + Malonyl-CoA (R00742, EC 6.4.1.2). Catalysed by acetyl-CoA carboxylase, biotin carboxylase subunit: accC (Back11_24570); acetyl-CoA carboxylase carboxyl transferase subunit alpha: accA (Back11_28280); acetyl-CoA carboxylase carboxyl transferase subunit beta: accD (Back11_28290); acetyl-CoA carboxylase biotin carboxyl carrier protein: accB (Back11_24580).
(2) Malonyl-CoA => Malonyl-[acyl-carrier protein]. Malonyl-CoA + Acyl-carrier protein <=> CoA + Malonyl-[acyl-carrier protein] (R01626, EC 2.3.1.39). Catalysed by [acyl-carrier-protein] S-malonyltransferase: fabD (Back11_22550).
(3) From the substrate of step 1: Acetyl-CoA => Acetyl-[acyl-carrier protein]. Reaction R01624. No gene is listed for this step.
(4) Acetyl-[acyl-carrier protein] + Malonyl-[acyl-carrier protein] => Acetoacetyl-[acp]. Reaction R04355 (pksF, Back11_11110, fabF), as in step 1 of module M00083.
  Alternative to steps 3-4: Acetyl-CoA + Malonyl-[acyl-carrier protein] => Acetoacetyl-[acp]. Acetyl-CoA + Malonyl-[acyl-carrier protein] <=> Acetoacetyl-[acp] + CoA + CO2 (R10707, EC 2.3.1.180). Catalysed by 3-oxoacyl-[acyl-carrier-protein] synthase III: fabH (Back11_00500), Back11_19450, Back11_22560.

## Further reactions
  Hexadecanoic acid => Palmitoyl-CoA. ATP + Hexadecanoic acid + CoA <=> AMP + Palmitoyl-CoA + Diphosphate (R01280, EC 6.2.1.3). Catalysed by long-chain-fatty-acid---CoA ligase: fadD (Back11_39330), lcfA (Back11_40840).
  Acyl-[acyl-carrier protein] + Malonyl-[acyl-carrier protein] => 3-Oxoacyl-[acyl-carrier protein]. Acyl-[acyl-carrier protein] + Malonyl-[acyl-carrier protein] <=> 3-Oxoacyl-[acyl-carrier protein] + CO2 + Acyl-carrier protein (R02768, EC 2.3.1.179). Catalysed by 3-oxoacyl-[acyl-carrier-protein] synthase II: pksF, Back11_11110, fabF.
  3-Oxoacyl-[acyl-carrier protein] <=> (3R)-3-Hydroxyacyl-[acyl-carrier protein]. (3R)-3-Hydroxyacyl-[acyl-carrier protein] + NADP+ <=> 3-Oxoacyl-[acyl-carrier protein] + NADPH + H+ (R02767, EC 1.1.1.100). Catalysed by 3-oxoacyl-[acyl-carrier protein] reductase: Back11_08280, fabG_1, fabG_3, fabG_4, fabG_5, Back11_34440, Back11_37310, fabG_6, Back11_49940, Back11_58260, fabG_9, Back11_62630.
  (3R)-3-Hydroxyacyl-[acyl-carrier protein] <=> trans-2,3-Dehydroacyl-[acyl-carrier protein]. (3R)-3-Hydroxyacyl-[acyl-carrier protein] <=> trans-2,3-Dehydroacyl-[acyl-carrier protein] + H2O (R10208, EC 4.2.1.59). Catalysed by 3-hydroxyacyl-[acyl-carrier-protein] dehydratase: fabZ.
  trans-2,3-Dehydroacyl-[acyl-carrier protein] <=> Acyl-[acyl-carrier protein]. Acyl-[acyl-carrier protein] + NAD+ <=> trans-2,3-Dehydroacyl-[acyl-carrier protein] + NADH + H+ (R01403, EC 1.3.1.9). Catalysed by enoyl-[acyl-carrier protein] reductase / trans-2-enoyl-CoA reductase (NAD+): fabV.
  Hexadecanoyl-[acp] + Malonyl-[acyl-carrier protein] => 3-Oxostearoyl-[acp]. Hexadecanoyl-[acp] + Malonyl-[acyl-carrier protein] <=> 3-Oxostearoyl-[acp] + Acyl-carrier protein + CO2 (R07762, EC 2.3.1.179). Catalysed by 3-oxoacyl-[acyl-carrier-protein] synthase II: pksF, Back11_11110, fabF.
  3-Oxostearoyl-[acp] <=> (3R)-3-Hydroxyoctadecanoyl-[acyl-carrier protein]. 3-Oxostearoyl-[acp] + NADPH + H+ <=> (3R)-3-Hydroxyoctadecanoyl-[acyl-carrier protein] + NADP+ (R07763, EC 1.1.1.100). Catalysed by 3-oxoacyl-[acyl-carrier protein] reductase: Back11_08280, fabG_1, fabG_3, fabG_4, fabG_5, Back11_34440, Back11_37310, fabG_6, Back11_49940, Back11_58260, fabG_9, Back11_62630.
  (3R)-3-Hydroxyoctadecanoyl-[acyl-carrier protein] <=> (2E)-Octadecenoyl-[acp]. (3R)-3-Hydroxyoctadecanoyl-[acyl-carrier protein] <=> (2E)-Octadecenoyl-[acp] + H2O (R07764, EC 2.3.1.-, 4.2.1.-). Catalysed by 3-hydroxyacyl-[acyl-carrier-protein] dehydratase: fabZ.
  Long-chain fatty acid => Long-chain acyl-CoA. ATP + Long-chain fatty acid + CoA <=> AMP + Diphosphate + Long-chain acyl-CoA (R00390, EC 6.2.1.3). Catalysed by long-chain-fatty-acid---CoA ligase: fadD, lcfA.

## Other genes on the map
  acpA (Back11_22530): acyl carrier protein [K02078]

## Modules complete in this genome
  beta-Oxidation, acyl-CoA synthesis (M00086)
  Fatty acid biosynthesis, initiation (M00082)
  Fatty acid biosynthesis, elongation (M00083)
